RNA polymerase - Streptosporangium roseum
KEGG pathway sro03020
Organism: Streptosporangium roseum (Prokaryotes > Bacteria > Actinomycetota > Streptosporangium)
Projected from a reference pathway through KEGG orthologs, so not all of it need apply to this organism.
Class: Genetic Information Processing > Transcription

Genes:
Sros_1079: DNA-directed RNA polymerase [K03043; EC 2.7.7.6]
Sros_1080: DNA-directed RNA polymerase subunit beta' [K03046; EC 2.7.7.6]
Sros_1118: RNA polymerase, alpha chain, N terminal domain protein [K03040; EC 2.7.7.6]
Sros_2814: DNA-directed RNA polymerase, omega subunit [K03060; EC 2.7.7.6]
